One subsystem of EMBL GEMs Saccharicrinis fermentans DSM 9555 JCM 21142, a genome-scale metabolic model of Saccharicrinis fermentans DSM 9555 JCM 21142: 3 reactions and 4 genes.
The model file names no subsystems; reactions are grouped by the subsystem or pathway that their identifiers have in BiGG, VMH, KEGG or MetaCyc, so a group may be only a fragment of its pathway.

1. Beta-glucosidase, EC 3.2.1.74
   H2O + Cellobiose -> 2 D-Glucose  (cytosol)
   Genes: WP_027470615.1 or WP_027473867.1

2. Alpha glucosidase, EC 3.2.1.20
   H2O + Maltose -> 2 D-Glucose  (cytosol)
   Genes: WP_027473391.1

3. Maltose phosphorylase, EC 2.4.1.8
   Maltose + Phosphate -> D-Glucose + Beta D Glucose 1 phosphate  (cytosol)
   Genes: WP_027472322.1

Subsystem: Starch and sucrose metabolism